A KEGG organism pathway
Organism: Microbulbifer sp. THAF38 (Prokaryotes > Bacteria > other Gammaproteobacteria > Microbulbifer)
Genes are placed on KEGG's reference pathway by orthology. The organism may not use every step.

[Genes]
- FIU95_02215: 16S ribosomal RNA [K01977]
- FIU95_02800: 16S ribosomal RNA [K01977]
- FIU95_06005: 16S ribosomal RNA [K01977]
- FIU95_19995: 16S ribosomal RNA [K01977]
- FIU95_20010: 16S ribosomal RNA [K01977]
- FIU95_02230: 23S ribosomal RNA [K01980]
- FIU95_02815: 23S ribosomal RNA [K01980]
- FIU95_06020: 23S ribosomal RNA [K01980]
- FIU95_19980: 23S ribosomal RNA [K01980]
- FIU95_20005: 23S ribosomal RNA [K01980]
- FIU95_02235: 5S ribosomal RNA [K01985]
- FIU95_02820: 5S ribosomal RNA [K01985]
- FIU95_06025: 5S ribosomal RNA [K01985]
- FIU95_19975: 5S ribosomal RNA [K01985]
- FIU95_20000: 5S ribosomal RNA [K01985]
- rpsA (FIU95_07165): 30S ribosomal protein S1 [K02945]
- rpsB (FIU95_06315): 30S ribosomal protein S2 [K02967]
- rpsC (FIU95_02410): 30S ribosomal protein S3 [K02982]
- rpsD (FIU95_02500): 30S ribosomal protein S4 [K02986]
- rpsE (FIU95_02465): 30S ribosomal protein S5 [K02988]
- rpsF (FIU95_01400): 30S ribosomal protein S6 [K02990]
- rpsG (FIU95_02355): 30S ribosomal protein S7 [K02992]
- rpsH (FIU95_02450): 30S ribosomal protein S8 [K02994]
- rpsI (FIU95_15760): 30S ribosomal protein S9 [K02996]
- rpsJ (FIU95_02375): 30S ribosomal protein S10 [K02946]
- rpsK (FIU95_02495): 30S ribosomal protein S11 [K02948]
- rpsL (FIU95_02350): 30S ribosomal protein S12 [K02950]
- rpsM (FIU95_02490): 30S ribosomal protein S13 [K02952]
- rpsN (FIU95_02445): 30S ribosomal protein S14 [K02954]
- rpsO (FIU95_16785): 30S ribosomal protein S15 [K02956]
- rpsP (FIU95_06410): 30S ribosomal protein S16 [K02959]
- rpsQ (FIU95_02425): 30S ribosomal protein S17 [K02961]
- rpsR (FIU95_01405): 30S ribosomal protein S18 [K02963]
- rpsS (FIU95_02400): 30S ribosomal protein S19 [K02965]
- rpsT (FIU95_02620): 30S ribosomal protein S20 [K02968]
- rpsU (FIU95_01905): 30S ribosomal protein S21 [K02970]
- rplA (FIU95_02325): 50S ribosomal protein L1 [K02863]
- rplB (FIU95_02395): 50S ribosomal protein L2 [K02886]
- rplC (FIU95_02380): 50S ribosomal protein L3 [K02906]
- rplD (FIU95_02385): 50S ribosomal protein L4 [K02926]
- rplE (FIU95_02440): 50S ribosomal protein L5 [K02931]
- rplF (FIU95_02455): 50S ribosomal protein L6 [K02933]
- rplI (FIU95_01415): 50S ribosomal protein L9 [K02939]
- rplJ (FIU95_02330): 50S ribosomal protein L10 [K02864]
- rplK (FIU95_02320): 50S ribosomal protein L11 [K02867]
- rplL (FIU95_02335): 50S ribosomal protein L7/L12 [K02935]
- rplM (FIU95_15765): 50S ribosomal protein L13 [K02871]
- rplN (FIU95_02430): 50S ribosomal protein L14 [K02874]
- rplO (FIU95_02475): 50S ribosomal protein L15 [K02876]
- rplP (FIU95_02415): 50S ribosomal protein L16 [K02878]
- rplQ (FIU95_02510): 50S ribosomal protein L17 [K02879]
- rplR (FIU95_02460): 50S ribosomal protein L18 [K02881]
- rplS (FIU95_06425): 50S ribosomal protein L19 [K02884]
- rplT (FIU95_07240): 50S ribosomal protein L20 [K02887]
- rplU (FIU95_02600): 50S ribosomal protein L21 [K02888]
- rplV (FIU95_02405): 50S ribosomal protein L22 [K02890]
- rplW (FIU95_02390): 50S ribosomal protein L23 [K02892]
- rplX (FIU95_02435): 50S ribosomal protein L24 [K02895]
- rplY (FIU95_16025): 50S ribosomal protein L25 [K02897]
- rpmA (FIU95_02605): 50S ribosomal protein L27 [K02899]
- rpmB (FIU95_20620): 50S ribosomal protein L28 [K02902]
- rpmC (FIU95_02420): 50S ribosomal protein L29 [K02904]
- rpmD (FIU95_02470): 50S ribosomal protein L30 [K02907]
- rpmE (FIU95_20470): 50S ribosomal protein L31 [K02909]
- rpmF (FIU95_09020): 50S ribosomal protein L32 [K02911]
- rpmG (FIU95_20615): 50S ribosomal protein L33 [K02913]
- rpmH (FIU95_21080): 50S ribosomal protein L34 [K02914]
- rpmI (FIU95_07235): 50S ribosomal protein L35 [K02916]
- rpmJ (FIU95_02485): 50S ribosomal protein L36 [K02919]

Name of this pathway: Ribosome - Microbulbifer sp. THAF38
KEGG pathway mict03010
Class: Genetic Information Processing > Translation
